Pathway: Peptidoglycan biosynthesis - Arsenicicoccus sp. oral taxon 190
KEGG pathway ars00550
Organism: Arsenicicoccus sp. oral taxon 190 (Prokaryotes > Bacteria > Actinomycetota > Arsenicicoccus)
Projected from a reference pathway through KEGG orthologs, so not all of it need apply to this organism.
Class: Metabolism > Glycan biosynthesis and metabolism

## Reactions
  UDP-N-acetyl-alpha-D-glucosamine => UDP-N-acetyl-3-(1-carboxyvinyl)-D-glucosamine. Phosphoenolpyruvate + UDP-N-acetyl-alpha-D-glucosamine <=> UDP-N-acetyl-3-(1-carboxyvinyl)-D-glucosamine + Orthophosphate (R00660, EC 2.5.1.7). Catalysed by UDP-N-acetylglucosamine 1-carboxyvinyltransferase: ADJ73_13175.
  UDP-N-acetyl-3-(1-carboxyvinyl)-D-glucosamine => UDP-N-acetylmuramate. UDP-N-acetylmuramate + NAD+ <=> UDP-N-acetyl-3-(1-carboxyvinyl)-D-glucosamine + NADH + H+ (R03191, EC 1.3.1.98). Catalysed by UDP-N-acetylmuramate dehydrogenase: ADJ73_07965.
  UDP-N-acetylmuramate => UDP-N-acetylmuramoyl-L-alanine. ATP + UDP-N-acetylmuramate + L-Alanine <=> ADP + Orthophosphate + UDP-N-acetylmuramoyl-L-alanine (R03193, EC 6.3.2.8). Catalysed by UDP-N-acetylmuramate--alanine ligase: ADJ73_10675.
  UDP-N-acetylmuramoyl-L-alanine => UDP-N-acetylmuramoyl-L-alanyl-D-glutamate. ATP + UDP-N-acetylmuramoyl-L-alanine + D-Glutamate <=> ADP + Orthophosphate + UDP-N-acetylmuramoyl-L-alanyl-D-glutamate (R02783, EC 6.3.2.9). Catalysed by UDP-N-acetylmuramoylalanine--D-glutamate ligase: murD (ADJ73_10660).
  UDP-N-acetylmuramoyl-L-alanyl-gamma-D-glutamyl-L-lysine + D-Alanyl-D-alanine => UDPMurNAc(oyl-L-Ala-D-gamma-Glu-L-Lys-D-Ala-D-Ala). ATP + UDP-N-acetylmuramoyl-L-alanyl-gamma-D-glutamyl-L-lysine + D-Alanyl-D-alanine <=> ADP + Orthophosphate + UDPMurNAc(oyl-L-Ala-D-gamma-Glu-L-Lys-D-Ala-D-Ala) (R04573, EC 6.3.2.10). Catalysed by UDP-N-acetylmuramoyl-tripeptide--D-alanyl-D-alanine ligase: ADJ73_06500.
  UDPMurNAc(oyl-L-Ala-D-gamma-Glu-L-Lys-D-Ala-D-Ala) + di-trans,poly-cis-Undecaprenyl phosphate => MurAc(oyl-L-Ala-D-gamma-Glu-L-Lys-D-Ala-D-Ala)-diphospho-undecaprenol. UDPMurNAc(oyl-L-Ala-D-gamma-Glu-L-Lys-D-Ala-D-Ala) + di-trans,poly-cis-Undecaprenyl phosphate <=> UMP + MurAc(oyl-L-Ala-D-gamma-Glu-L-Lys-D-Ala-D-Ala)-diphospho-undecaprenol (R05629, EC 2.7.8.13). Catalysed by phospho-N-acetylmuramoyl-pentapeptide-transferase: ADJ73_10655.
  MurAc(oyl-L-Ala-D-gamma-Glu-L-Lys-D-Ala-D-Ala)-diphospho-undecaprenol => Undecaprenyl-diphospho-N-acetylmuramoyl-(N-acetylglucosamine)-L-alanyl-gamma-D-glutamyl-L-lysyl-D-alanyl-D-alanine. MurAc(oyl-L-Ala-D-gamma-Glu-L-Lys-D-Ala-D-Ala)-diphospho-undecaprenol + UDP-N-acetyl-alpha-D-glucosamine <=> Undecaprenyl-diphospho-N-acetylmuramoyl-(N-acetylglucosamine)-L-alanyl-gamma-D-glutamyl-L-lysyl-D-alanyl-D-alanine + UDP (R05662, EC 2.4.1.227). Catalysed by UDP-N-acetylglucosamine--N-acetylmuramyl-(pentapeptide) pyrophosphoryl-undecaprenol N-acetylglucosamine transferase: ADJ73_10670.
  Undecaprenyl-diphospho-N-acetylmuramoyl-(N-acetylglucosamine)-L-alanyl-gamma-D-glutamyl-L-lysyl-D-alanyl-D-alanine => Undecaprenyl-diphospho-N-acetylmuramoyl-(N-acetylglucosamine)-L-alanyl-D-isoglutaminyl-L-lysyl-D-alanyl-D-alanine. ATP + Undecaprenyl-diphospho-N-acetylmuramoyl-(N-acetylglucosamine)-L-alanyl-gamma-D-glutamyl-L-lysyl-D-alanyl-D-alanine + Ammonia <=> ADP + Orthophosphate + Undecaprenyl-diphospho-N-acetylmuramoyl-(N-acetylglucosamine)-L-alanyl-D-isoglutaminyl-L-lysyl-D-alanyl-D-alanine (R05030, EC 6.3.5.13). Catalysed by lipid II isoglutaminyl synthase (glutamine-hydrolysing): ADJ73_00155; lipid II isoglutaminyl synthase (glutamine-hydrolysing): ADJ73_00160.
  UDP-N-acetylmuramoyl-L-alanyl-gamma-D-glutamyl-meso-2,6-diaminopimelate + D-Alanyl-D-alanine => UDP-N-acetylmuramoyl-L-alanyl-D-glutamyl-6-carboxy-L-lysyl-D-alanyl-D-alanine. ATP + UDP-N-acetylmuramoyl-L-alanyl-gamma-D-glutamyl-meso-2,6-diaminopimelate + D-Alanyl-D-alanine <=> ADP + Orthophosphate + UDP-N-acetylmuramoyl-L-alanyl-D-glutamyl-6-carboxy-L-lysyl-D-alanyl-D-alanine (R04617, EC 6.3.2.10). Catalysed by UDP-N-acetylmuramoyl-tripeptide--D-alanyl-D-alanine ligase: ADJ73_06500.
  UDP-N-acetylmuramoyl-L-alanyl-D-glutamyl-6-carboxy-L-lysyl-D-alanyl-D-alanine + di-trans,poly-cis-Undecaprenyl phosphate => Undecaprenyl-diphospho-N-acetylmuramoyl-L-alanyl-D-glutamyl-meso-2,6-diaminopimeloyl-D-alanyl-D-alanine. UDP-N-acetylmuramoyl-L-alanyl-D-glutamyl-6-carboxy-L-lysyl-D-alanyl-D-alanine + di-trans,poly-cis-Undecaprenyl phosphate <=> UMP + Undecaprenyl-diphospho-N-acetylmuramoyl-L-alanyl-D-glutamyl-meso-2,6-diaminopimeloyl-D-alanyl-D-alanine (R05630, EC 2.7.8.13). Catalysed by phospho-N-acetylmuramoyl-pentapeptide-transferase: ADJ73_10655.
  Undecaprenyl-diphospho-N-acetylmuramoyl-L-alanyl-D-glutamyl-meso-2,6-diaminopimeloyl-D-alanyl-D-alanine => Undecaprenyl-diphospho-N-acetylmuramoyl-(N-acetylglucosamine)-L-alanyl-D-glutamyl-meso-2,6-diaminopimeloyl-D-alanyl-D-alanine. Undecaprenyl-diphospho-N-acetylmuramoyl-L-alanyl-D-glutamyl-meso-2,6-diaminopimeloyl-D-alanyl-D-alanine + UDP-N-acetyl-alpha-D-glucosamine <=> Undecaprenyl-diphospho-N-acetylmuramoyl-(N-acetylglucosamine)-L-alanyl-D-glutamyl-meso-2,6-diaminopimeloyl-D-alanyl-D-alanine + UDP (R05032, EC 2.4.1.227). Catalysed by UDP-N-acetylglucosamine--N-acetylmuramyl-(pentapeptide) pyrophosphoryl-undecaprenol N-acetylglucosamine transferase: ADJ73_10670.
  UDP-N-acetyl-3-(1-carboxyvinyl)-D-glucosamine => UDP-N-acetylmuramate. UDP-N-acetylmuramate + NADP+ <=> UDP-N-acetyl-3-(1-carboxyvinyl)-D-glucosamine + NADPH + H+ (R03192, EC 1.3.1.98). Catalysed by UDP-N-acetylmuramate dehydrogenase: ADJ73_07965.
  D-Alanine <=> D-Alanyl-D-alanine. ATP + 2 D-Alanine <=> ADP + Orthophosphate + D-Alanyl-D-alanine (R01150, EC 6.3.2.4). Catalysed by D-alanine-D-alanine ligase: ADJ73_05275, ADJ73_06505.
  trans,trans-Farnesyl diphosphate => di-trans,poly-cis-Undecaprenyl diphosphate. trans,trans-Farnesyl diphosphate + 8 Isopentenyl diphosphate <=> di-trans,poly-cis-Undecaprenyl diphosphate + 8 Diphosphate (R06447, EC 2.5.1.31). Catalysed by undecaprenyl diphosphate synthase: ADJ73_14280.
  di-trans,poly-cis-Undecaprenyl diphosphate => di-trans,poly-cis-Undecaprenyl phosphate. di-trans,poly-cis-Undecaprenyl diphosphate + H2O <=> di-trans,poly-cis-Undecaprenyl phosphate + Orthophosphate (R05627, EC 3.6.1.27). Catalysed by undecaprenyl-diphosphatase: ADJ73_04925, ADJ73_12765.

## Other genes on the map
  ADJ73_04920: cell division protein FtsW [K03588; EC 2.4.99.28]
  ADJ73_05090: cell division protein [K03588; EC 2.4.99.28]
  ADJ73_05095: cell division protein FtsI [K05364]
  ADJ73_16290: hypothetical protein [K07258; EC 3.4.16.4]
  ADJ73_07295: hypothetical protein [K07259; EC 3.4.16.4, 3.4.21.-]
